# Mismatch repair - Mariprofundus aestuarium
KEGG pathway maes03430
Organism: Mariprofundus aestuarium (Prokaryotes > Bacteria > other Pseudomonadota > Mariprofundus)
Projected from a reference pathway through KEGG orthologs, so not all of it need apply to this organism.
Class: Genetic Information Processing > Replication and repair

DNA mismatch repair (MMR) is a highly conserved biological pathway that plays a key role in maintaining genomic stability. MMR corrects DNA mismatches generated during DNA replication, thereby preventing mutations from becoming permanent in dividing cells. MMR also suppresses homologous recombination and was recently shown to play a role in DNA damage signaling. Defects in MMR are associated with genome-wide instability, predisposition to certain types of cancer including HNPCC, resistance to certain chemotherapeutic agents, and abnormalities in meiosis and sterility in mammalian systems. The Escherichia coli MMR pathway has been extensively studied and is well characterized. In E. coli, the mismatch-activated MutS-MutL-ATP complex licenses MutH to incise the nearest unmethylated GATC sequence. UvrD and an exonuclease generate a gap. This gap is filled by pol III and DNA ligase. The GATC sites are then methylated by Dam. Several human MMR proteins have been identified based on their homology to E. coli MMR proteins. These include human homologs of MutS and MutL. Although E. coli MutS and MutL proteins are homodimers, human MutS and MutL homologs are heterodimers. The role of hemimethylated dGATC sites as a signal for strand discrimination is not conserved from E. coli to human. Human MMR is presumed to be nick-directed in vivo, and is thought to discriminate daughter and template strands using a strand-specific nick.

Genes:
* Ga0123461_2052: DNA mismatch repair protein MutS [K03555]
* Ga0123461_1012: DNA mismatch repair protein MutL [K03572]
* Ga0123461_0233: DNA helicase-2 [K03657; EC 5.6.2.4]
* Ga0123461_1791: Exodeoxyribonuclease VII large subunit [K03601; EC 3.1.11.6]
* Ga0123461_0051: Exodeoxyribonuclease VII small subunit [K03602; EC 3.1.11.6]
* Ga0123461_0975: exonuclease RecJ [K07462; EC 3.1.-.-]
* Ga0123461_1760: single-strand binding protein [K03111]
* Ga0123461_2162: DNA polymerase-3 subunit alpha [K02337; EC 2.7.7.7]
* Ga0123461_0002: DNA polymerase III, beta subunit [K02338; EC 2.7.7.7]
* Ga0123461_1709: DNA polymerase-3 subunit gamma/tau [K02343; EC 2.7.7.7]
* Ga0123461_2272: DNA polymerase III, delta subunit [K02340; EC 2.7.7.7]
* Ga0123461_1127: DNA polymerase III, delta' subunit [K02341; EC 2.7.7.7]
* Ga0123461_0394: DNA polymerase-3 subunit epsilon [K02342; EC 2.7.7.7]
* Ga0123461_1119: DNA polymerase-3 subunit epsilon [K02342; EC 2.7.7.7]
* Ga0123461_0642: DNA polymerase III, chi subunit [K02339; EC 2.7.7.7]
* Ga0123461_2276: DNA ligase (NAD+) [K01972; EC 6.5.1.2]
